L-lysine biosynthesis via DAP pathway in Parolsenella catena

Class: Amino-acid biosynthesis. Proteins placed by automatic annotation (unreviewed entries).

Sub-pathway: (S)-tetrahydrodipicolinate from L-aspartate
Step 1 of 4: aspartate kinase (EC 2.7.2.4). Genes: lysC (Pcatena_11080, A0A3G9JYE2)
  L-aspartate + ATP = 4-phospho-L-aspartate + ADP [RHEA:23776]
Step 2 of 4: aspartate-semialdehyde dehydrogenase (EC 1.2.1.11). Genes: asd (Pcatena_11070, A0A3G9KA69)
  L-aspartate 4-semialdehyde + phosphate + NADP(+) = 4-phospho-L-aspartate + NADPH + H(+) [RHEA:24284]
Step 3 of 4: 4-hydroxy-tetrahydrodipicolinate synthase (EC 4.3.3.7). Genes: dapA_1 (Pcatena_00870, A0A3G9K9E3)
  L-aspartate 4-semialdehyde + pyruvate = (2S,4S)-4-hydroxy-2,3,4,5-tetrahydrodipicolinate + H2O + H(+) [RHEA:34171]
Step 4 of 4: 4-hydroxy-tetrahydrodipicolinate reductase (EC 1.17.1.8). Genes: dapB (Pcatena_00880, A0A3G9JVL2)
  (S)-2,3,4,5-tetrahydrodipicolinate + NADP(+) + H2O = (2S,4S)-4-hydroxy-2,3,4,5-tetrahydrodipicolinate + NADPH + H(+) [RHEA:35331]
  (S)-2,3,4,5-tetrahydrodipicolinate + NAD(+) + H2O = (2S,4S)-4-hydroxy-2,3,4,5-tetrahydrodipicolinate + NADH + H(+) [RHEA:35323]
